# RNA processing > organelle machinery > RNA modification > C-to-U RNA editing > PPR-type RNA editing factor activities > RNA editing factor (SLG1)

Organism: Carpinus fangiana
Source: MapMan bin assignment (PLAZA 5.0)

Genes assigned to this bin (1):
- Cfa019321

Identifier: 16.11.3.3.4.31
Parent bin: RNA processing > organelle machinery > RNA modification > C-to-U RNA editing > PPR-type RNA editing factor activities
